One subsystem of Gut microbiome atlas model msp_0480, a genome-scale metabolic model of unclassified Lachnospiraceae (metagenomic species pangenome msp_0480): 11 reactions.
The model file names no subsystems; reactions are grouped by the subsystem or pathway that their identifiers have in BiGG, VMH, KEGG or MetaCyc, so a group may be only a fragment of its pathway.

1. Aminoacetic acid:oxygen oxidoreductase (deaminating), EC 1.4.3.3, 1.4.3.19
   H2O + O2 + Glycine => NH3 + H2O2 + Glyoxalate  (cytosol)

2. Glycine:2-oxoglutarate aminotransferase, EC 2.6.1.4
   2-Oxoglutarate + Glycine <=> L-Glutamate + Glyoxalate  (cytosol)

3. ATP:L-aspartate 4-phosphotransferase, EC 2.7.2.4
   ATP + L-Aspartate + H+ <=> ADP + 4-Phospho-L-aspartate  (cytosol)

4. L-Aspartate-4-semialdehyde:NADP+ oxidoreductase (phosphorylating), EC 1.2.1.11
   NADP + Phosphate + L-Aspartate4-semialdehyde <=> NADPH + 4-Phospho-L-aspartate  (cytosol)

5. 5,10-Methylenetetrahydrofolate:glycine hydroxymethyltransferase, EC 2.1.2.1
   H2O + Glycine + 5-10-Methylenetetrahydrofolate <=> L-Serine + Tetrahydrofolate  (cytosol)

6. L-serine ammonia-lyase, EC 4.2.1.13, 4.3.1.15, 4.3.1.17, 4.3.1.19
   L-Serine => NH3 + Pyruvate  (cytosol)

7. L-Serine hydro-lyase (adding indoleglycerol-phosphate), EC 4.2.1.20
   L-Serine + Indoleglycerol phosphate => H2O + L-Tryptophan + Glyceraldehyde3-phosphate  (cytosol)

8. L-Cystathionine Lysteine-lyase (deaminating), EC 4.4.1.1
   H2O + Cystathionine <=> NH3 + L-Cysteine + 2-Oxobutyrate  (cytosol)

9. L-Threonine:NAD+ oxidoreductase, EC 1.1.1.103
   NADH + H+ + L-2-Amino-acetoacetate => NAD + L-Threonine  (cytosol)

10. O-Phospho-L-homoserine phospho-lyase (adding water), EC 4.2.3.1, 4.2.99.2
   H2O + O-Phospho-L-homoserine => Phosphate + H+ + L-Threonine  (cytosol)

11. 3-Phospho-D-glycerate:NAD+ 2-oxidoreductase, EC 1.1.1.95
   NADH + H+ + 3-Phosphonooxypyruvate => NAD + 3-Phosphoglycerate  (cytosol)

Subsystem: Glycine, serine and threonine metabolism